Plant reproduction > flowering > floral meristem identity control > accessory protein (LMI2)
Arabidopsis thaliana, MapMan bin assignment (MapMan store resource 532)

Identifier: 28.1.4.3
Parent bin: Plant reproduction > flowering > floral meristem identity control

Genes assigned to this bin (1):
- MYB17 (myb domain protein 17)
